AMP biosynthesis via de novo pathway in Lutibacter flavus

Class: Purine metabolism. Proteins placed by automatic annotation (unreviewed entries).

Sub-pathway: AMP from IMP
Step 1 of 2: adenylosuccinate synthase (EC 6.3.4.4). Genes: purA (SAMN04488111_0825, A0A238VPU0)
  IMP + L-aspartate + GTP = N(6)-(1,2-dicarboxyethyl)-AMP + GDP + phosphate + 2 H(+) [RHEA:15753]
Step 2 of 2: adenylosuccinate lyase (EC 4.3.2.2). Genes: SAMN04488111_1219 (A0A238W0I5)
  N(6)-(1,2-dicarboxyethyl)-AMP = fumarate + AMP [RHEA:16853]
  (2S)-2-[5-amino-1-(5-phospho-beta-D-ribosyl)imidazole-4-carboxamido]succinate = 5-amino-1-(5-phospho-beta-D-ribosyl)imidazole-4-carboxamide + fumarate [RHEA:23920]
